Organism: Zea mays Ki3
Source: MaizeGDB_E2P2_Ki3 E2P2 pathway table (computationally predicted pathway/genome database)

Steps:
1. formate + NAD+ => CO2 + NADH (EC 1.17.1.9)
   enzyme: formate dehydrogenase, encoded by Zm00029ab201130, Zm00029ab261020, Zm00029ab398660, Zm00029ab424620

Genes (4): Zm00029ab201130, Zm00029ab261020, Zm00029ab398660, Zm00029ab424620

Pathway name: formate oxidation to CO2

Identifier: PWY-1881
Pathway class: C1 Compound Utilization and Assimilation; Chemoautotrophic Energy Metabolism
Evidence in the reference record: computational
